A KEGG organism pathway
Organism: Chondrus crispus (carragheen) (Eukaryotes > Plants > Red algae > Florideophyceae)
The steps and any description are KEGG's general ones. This genome's genes are matched to them by orthology.
Only part of this genome's gene assignments is listed here.

Reactions
  L-Tyrosine => L-Tyrosyl-tRNA(Tyr). ATP + L-Tyrosine + tRNA(Tyr) <=> AMP + Diphosphate + L-Tyrosyl-tRNA(Tyr) (R02918, EC 6.1.1.1). Catalysed by tyrosyl-tRNA synthetase: CHC_T00009128001, CHC_T00009345001.
  L-Alanine => L-Alanyl-tRNA. ATP + L-Alanine + tRNA(Ala) <=> AMP + Diphosphate + L-Alanyl-tRNA (R03038, EC 6.1.1.7). Catalysed by alanyl-tRNA synthetase: CHC_T00008489001, CHC_T00009548001.
  L-Arginine => L-Arginyl-tRNA(Arg). ATP + L-Arginine + tRNA(Arg) <=> AMP + Diphosphate + L-Arginyl-tRNA(Arg) (R03646, EC 6.1.1.19). Catalysed by arginyl-tRNA synthetase: CHC_T00010186001.
  L-Asparagine => L-Asparaginyl-tRNA(Asn). ATP + L-Asparagine + tRNA(Asn) <=> AMP + Diphosphate + L-Asparaginyl-tRNA(Asn) (R03648, EC 6.1.1.22). Catalysed by asparaginyl-tRNA synthetase: CHC_T00008849001, CHC_T00008942001.
  L-Asparaginyl-tRNA(Asn) => L-Aspartyl-tRNA(Asn). L-Asparaginyl-tRNA(Asn) + L-Glutamate + Orthophosphate + ADP <=> L-Aspartyl-tRNA(Asn) + L-Glutamine + ATP + H2O (R04212, EC 6.3.5.6). Catalysed by aspartyl-tRNA(Asn)/glutamyl-tRNA(Gln) amidotransferase subunit B: CHC_T00001336001; aspartyl-tRNA(Asn)/glutamyl-tRNA(Gln) amidotransferase subunit C: CHC_T00000761001.
  L-Cysteine => L-Cysteinyl-tRNA(Cys). ATP + L-Cysteine + tRNA(Cys) <=> AMP + Diphosphate + L-Cysteinyl-tRNA(Cys) (R03650, EC 6.1.1.16). Catalysed by cysteinyl-tRNA synthetase: CHC_T00002892001, CHC_T00003372001, CHC_T00005653001, CHC_T00009398001.
  L-Glutamine => Glutaminyl-tRNA. ATP + L-Glutamine + tRNA(Gln) <=> AMP + Diphosphate + Glutaminyl-tRNA (R03652, EC 6.1.1.18). Catalysed by glutaminyl-tRNA synthetase: CHC_T00001673001.
  Glutaminyl-tRNA => L-Glutamyl-tRNA(Gln). Glutaminyl-tRNA + L-Glutamate + Orthophosphate + ADP <=> L-Glutamyl-tRNA(Gln) + L-Glutamine + ATP + H2O (R03905, EC 6.3.5.7). Catalysed by aspartyl-tRNA(Asn)/glutamyl-tRNA(Gln) amidotransferase subunit B: CHC_T00001336001; aspartyl-tRNA(Asn)/glutamyl-tRNA(Gln) amidotransferase subunit C: CHC_T00000761001.
  Glycine => Glycyl-tRNA(Gly). ATP + Glycine + tRNA(Gly) <=> AMP + Diphosphate + Glycyl-tRNA(Gly) (R03654, EC 6.1.1.14). Catalysed by glycyl-tRNA synthetase: CHC_T00007645001; glycyl-tRNA synthetase: CHC_T00004794001.
  L-Histidine => L-Histidyl-tRNA(His). ATP + L-Histidine + tRNA(His) <=> AMP + Diphosphate + L-Histidyl-tRNA(His) (R03655, EC 6.1.1.21). Catalysed by histidyl-tRNA synthetase: CHC_T00004806001.
  L-Isoleucine => L-Isoleucyl-tRNA(Ile). ATP + L-Isoleucine + tRNA(Ile) <=> AMP + Diphosphate + L-Isoleucyl-tRNA(Ile) (R03656, EC 6.1.1.5). Catalysed by isoleucyl-tRNA synthetase: CHC_T00005914001, CHC_T00009388001.
  L-Leucine => L-Leucyl-tRNA. ATP + L-Leucine + tRNA(Leu) <=> AMP + Diphosphate + L-Leucyl-tRNA (R03657, EC 6.1.1.4). Catalysed by leucyl-tRNA synthetase: CHC_T00004313001, CHC_T00009574001.
  L-Lysine => L-Lysyl-tRNA. ATP + L-Lysine + tRNA(Lys) <=> AMP + Diphosphate + L-Lysyl-tRNA (R03658, EC 6.1.1.6). Catalysed by lysyl-tRNA synthetase, class II: CHC_T00008735001, CHC_T00008917001.
  L-Methionine => L-Methionyl-tRNA. ATP + L-Methionine + tRNA(Met) <=> AMP + Diphosphate + L-Methionyl-tRNA (R03659, EC 6.1.1.10). Catalysed by methionyl-tRNA synthetase: CHC_T00007020001, CHC_T00009091001.
  L-Methionyl-tRNA + 10-Formyltetrahydrofolate <=> Tetrahydrofolate + N-Formylmethionyl-tRNA (R03940, EC 2.1.2.9). Catalysed by methionyl-tRNA formyltransferase: CHC_T00003453001.
  L-Phenylalanine => L-Phenylalanyl-tRNA(Phe). ATP + L-Phenylalanine + tRNA(Phe) <=> AMP + Diphosphate + L-Phenylalanyl-tRNA(Phe) (R03660, EC 6.1.1.20). Catalysed by phenylalanyl-tRNA synthetase alpha chain: CHC_T00002604001, CHC_T00009560001; phenylalanyl-tRNA synthetase beta chain: CHC_T00003422001.
  L-Proline => L-Prolyl-tRNA(Pro). ATP + L-Proline + tRNA(Pro) <=> AMP + Diphosphate + L-Prolyl-tRNA(Pro) (R03661, EC 6.1.1.15). Catalysed by prolyl-tRNA synthetase: CHC_T00008394001, CHC_T00009364001.
  L-Serine => L-Seryl-tRNA(Ser). ATP + L-Serine + tRNA(Ser) <=> AMP + Diphosphate + L-Seryl-tRNA(Ser) (R03662, EC 6.1.1.11). Catalysed by seryl-tRNA synthetase: CHC_T00009366001, CHC_T00009407001.
  L-Threonine => L-Threonyl-tRNA(Thr). ATP + L-Threonine + tRNA(Thr) <=> AMP + Diphosphate + L-Threonyl-tRNA(Thr) (R03663, EC 6.1.1.3). Catalysed by threonyl-tRNA synthetase: CHC_T00008771001, CHC_T00009393001.
  L-Tryptophan => L-Tryptophanyl-tRNA(Trp). ATP + L-Tryptophan + tRNA(Trp) <=> AMP + Diphosphate + L-Tryptophanyl-tRNA(Trp) (R03664, EC 6.1.1.2). Catalysed by tryptophanyl-tRNA synthetase: CHC_T00002342001, CHC_T00010058001.
  L-Valine => L-Valyl-tRNA(Val). ATP + L-Valine + tRNA(Val) <=> AMP + Diphosphate + L-Valyl-tRNA(Val) (R03665, EC 6.1.1.9). Catalysed by valyl-tRNA synthetase: CHC_T00001234001, CHC_T00005897001.
  L-Aspartate => L-Aspartyl-tRNA(Asp). tRNA(Asp) + L-Aspartate + ATP <=> L-Aspartyl-tRNA(Asp) + Diphosphate + AMP (R05577, EC 6.1.1.12). Catalysed by aspartyl-tRNA synthetase: CHC_T00009433001; aspartyl-tRNA synthetase: CHC_T00010226001.
  L-Glutamate => L-Glutamyl-tRNA(Glu). tRNA(Glu) + L-Glutamate + ATP <=> L-Glutamyl-tRNA(Glu) + Diphosphate + AMP (R05578, EC 6.1.1.17). Catalysed by glutamyl-tRNA synthetase: CHC_T00002361001, CHC_T00008453001.
  L-Serine => L-Seryl-tRNA(Sec). ATP + L-Serine + tRNA(Sec) <=> AMP + Diphosphate + L-Seryl-tRNA(Sec) (R08218, EC 6.1.1.11). Catalysed by seryl-tRNA synthetase: CHC_T00009366001, CHC_T00009407001.

Other genes on the map
  trnA(tgc) (CHC_185): tRNA Ala [K14218]
  trnA(ugc) (ChcroMt43): tRNA Ala [K14218]
  trnR(ccg) (CHC_1010): tRNA Arg [K14219]
  trnR(tct) (CHC_1185): tRNA Arg [K14219]
  trnR(acg) (CHC_250): tRNA Arg [K14219]
  trnR(ucu) (ChcroMt44): tRNA Arg [K14219]
  trnR1 (ChcroMt48): tRNA Arg [K14219]
  trnN(gtt) (CHC_140): tRNA Asn [K14220]
  trnN (ChcroMt46): tRNA Asn [K14220]
  trnD(gtc) (CHC_410): tRNA Asp [K14221]
  trnD(guc) (ChcroMt29): tRNA Asp [K14221]
  trnC(gca) (CHC_965): tRNA Cys [K14222]
  trnC(gca) (ChcroMt39): tRNA Cys [K14222]
  trnQ(ttg) (CHC_260): tRNA Gln [K14223]
  trnQ(uug) (ChcroMt31): tRNA Gln [K14223]
  trnE(ttc) (CHC_1115): tRNA Glu [K14224]
  trnE (ChcroMt50): tRNA Glu [K14224]
  trnG(gcc) (CHC_605): tRNA Gly [K14225]
  trnG(tcc) (CHC_910): tRNA Gly [K14225]
  trnG(ucc) (ChcroMt30): tRNA Gly [K14225]
  trnG(gcc) (ChcroMt34): tRNA Gly [K14225]
  trnH(gtg) (CHC_290): tRNA His [K14226]
  trnH(gug) (ChcroMt35): tRNA His [K14226]
  trnH (ChcroMt55): tRNA His [K14226]
  trnI(gat) (CHC_190): tRNA Ile [K14227]
  trnI(gau) (ChcroMt41): tRNA Ile [K14227]
  trnL(tag) (CHC_135): tRNA Leu [K14228]
  trnL(caa) (CHC_865): tRNA Leu [K14228]
  trnL(taa) (CHC_970): tRNA Leu [K14228]
  trnL(uaa) (ChcroMt32): tRNA Leu [K14228]
  trnL(uag) (ChcroMt33): tRNA Leu [K14228]
  trnK(ttt) (CHC_1125): tRNA Lys [K14229]
  trnK (ChcroMt49): tRNA Lys [K14229]
  trnI(cat) (CHC_400): tRNA Met [K14230]
  trnMf(cat) (CHC_695): tRNA Met [K14230]
  trnMe(cat) (CHC_900): tRNA Met [K14230]
  trnM(cau)e (ChcroMt40): tRNA Met [K14230]
  trnfM (ChcroMt51): tRNA Met [K14230]
  trnF(gaa) (CHC_350): tRNA Phe [K14231]
  trnF(gaa) (ChcroMt36): tRNA Phe [K14231]
  trnP(tgg) (CHC_15): tRNA Pro [K14232]
  trnP(ugg) (ChcroMt38): tRNA Pro [K14232]
  trnS(gct) (CHC_405): tRNA Ser [K14233]
  trnS(tga) (CHC_660): tRNA Ser [K14233]
  trnS(uga) (ChcroMt37): tRNA Ser [K14233]
  trnT(ggt) (CHC_380): tRNA Thr [K14234]
  trnT(tgt) (CHC_930): tRNA Thr [K14234]
  trnW(cca) (CHC_330): tRNA Trp [K14235]
  trnY(gta) (CHC_375): tRNA Tyr [K14236]
  trnY(gua) (ChcroMt45): tRNA Tyr [K14236]
  trnV(tac) (CHC_1180): tRNA Val [K14237]
  trnV(gac) (CHC_370): tRNA Val [K14237]
  trnV (ChcroMt47): tRNA Val [K14237]
  trnW(uca) (ChcroMt42): tRNA Sec [K14238]

This pathway is Aminoacyl-tRNA biosynthesis - Chondrus crispus (carragheen).
KEGG pathway ccp00970
Class: Genetic Information Processing > Translation
